Organism: Bacillus smithii 7_3_47FAA. Proteins placed by automatic annotation (unreviewed entries).

Sub-pathway: 2-hydroxy-3-oxobutyl phosphate from D-ribulose 5-phosphate
Step 1 of 1: 3,4-dihydroxy-2-butanone-4-phosphate synthase (EC 4.1.99.12); GTP cyclohydrolase II (EC 3.5.4.25). Genes: ribBA (HMPREF1015_03060, G9QNR4)
  D-ribulose 5-phosphate = (2S)-2-hydroxy-3-oxobutyl phosphate + formate + H(+) [RHEA:18457]
  GTP + 4 H2O = 2,5-diamino-6-hydroxy-4-(5-phosphoribosylamino)-pyrimidine + formate + 2 phosphate + 3 H(+) [RHEA:23704]

Sub-pathway: 5-amino-6-(D-ribitylamino)uracil from GTP
Step 2 of 4: diaminohydroxyphosphoribosylaminopyrimidine deaminase (EC 3.5.4.26); 5-amino-6-(5-phosphoribosylamino)uracil reductase (EC 1.1.1.193). Genes: HMPREF1015_03058 (G9QNR2)
  2,5-diamino-6-hydroxy-4-(5-phosphoribosylamino)-pyrimidine + H2O + H(+) = 5-amino-6-(5-phospho-D-ribosylamino)uracil + NH4(+) [RHEA:21868]
  5-amino-6-(5-phospho-D-ribitylamino)uracil + NADP(+) = 5-amino-6-(5-phospho-D-ribosylamino)uracil + NADPH + H(+) [RHEA:17845]

Sub-pathway: riboflavin from 2-hydroxy-3-oxobutyl phosphate and 5-amino-6-(D-ribitylamino)uracil
Step 1 of 2: 6,7-dimethyl-8-ribityllumazine synthase (EC 2.5.1.78). Genes: ribH (HMPREF1015_03061, G9QNR5)
  (2S)-2-hydroxy-3-oxobutyl phosphate + 5-amino-6-(D-ribitylamino)uracil = 6,7-dimethyl-8-(1-D-ribityl)lumazine + phosphate + 2 H2O + H(+) [RHEA:26152]

Pathway: riboflavin biosynthesis (cofactor biosynthesis) in Bacillus smithii 7_3_47FAA.
